Fatty acid metabolism in Moschus moschiferus

Class: Lipid metabolism. Proteins placed by automatic annotation (unreviewed entries).

Member: unspecific monooxygenase (EC 1.14.14.1). Genes: CYP2E1 (A0A8C6CUV5)
  an organic molecule + reduced [NADPH--hemoprotein reductase] + O2 = an alcohol + oxidized [NADPH--hemoprotein reductase] + H2O + H(+) [RHEA:17149]
  (5Z,8Z,11Z,14Z,17Z)-eicosapentaenoate + reduced [NADPH--hemoprotein reductase] + O2 = 19-hydroxy-(5Z,8Z,11Z,14Z,17Z)-eicosapentaenoate + oxidized [NADPH--hemoprotein reductase] + H2O + H(+) [RHEA:39787]
  (5Z,8Z,11Z)-eicosatrienoate + reduced [NADPH--hemoprotein reductase] + O2 = 19-hydroxy-(5Z,8Z,11Z)-eicosatrienoate + oxidized [NADPH--hemoprotein reductase] + H2O + H(+) [RHEA:50076]
  dodecanoate + reduced [NADPH--hemoprotein reductase] + O2 = 11-hydroxydodecanoate + oxidized [NADPH--hemoprotein reductase] + H2O + H(+) [RHEA:39751]
  (4Z,7Z,10Z,13Z,16Z,19Z)-docosahexaenoate + reduced [NADPH--hemoprotein reductase] + O2 = 21-hydroxy-(4Z,7Z,10Z,13Z,16Z,19Z)-docosahexaenoate + oxidized [NADPH--hemoprotein reductase] + H2O + H(+) [RHEA:50088]
  tetradecanoate + reduced [NADPH--hemoprotein reductase] + O2 = 13-hydroxytetradecanoate + oxidized [NADPH--hemoprotein reductase] + H2O + H(+) [RHEA:50096]
Member. Genes: ACOT12 (A0A8C6DBI4), ACOT11 (A0A8C6DKE4)
  butanoyl-CoA + H2O = butanoate + CoA + H(+) [RHEA:40111]
Other members. Genes: ENSMMSG00000000519.1 (A0A8C6CHD8)
